UMP biosynthesis via de novo pathway in Rhodovulum marinum

Class: Pyrimidine metabolism. Proteins placed by automatic annotation (unreviewed entries).

Sub-pathway: (S)-dihydroorotate from bicarbonate
Step 1 of 3: carbamoyl-phosphate synthase (glutamine-hydrolyzing) (EC 6.3.5.5); glutaminase (EC 3.5.1.2). Genes: carA (EV662_101108, A0A4R2Q5F9)
  hydrogencarbonate + L-glutamine + 2 ATP + H2O = carbamoyl phosphate + L-glutamate + 2 ADP + phosphate + 2 H(+) [RHEA:18633]
  L-glutamine + H2O = L-glutamate + NH4(+) [RHEA:15889]
Step 1 of 3: carbamoyl-phosphate synthase (glutamine-hydrolyzing) (EC 6.3.5.5); carbamoyl-phosphate synthase (ammonia) (EC 6.3.4.16). Genes: carB (EV662_105169, A0A4R2PYS3)
  hydrogencarbonate + L-glutamine + 2 ATP + H2O = carbamoyl phosphate + L-glutamate + 2 ADP + phosphate + 2 H(+) [RHEA:18633]
  hydrogencarbonate + NH4(+) + 2 ATP = carbamoyl phosphate + 2 ADP + phosphate + 2 H(+) [RHEA:18029]
Step 2 of 3: aspartate carbamoyltransferase (EC 2.1.3.2). Genes: pyrB (EV662_101595, A0A4R2QC22)
  carbamoyl phosphate + L-aspartate = N-carbamoyl-L-aspartate + phosphate + H(+) [RHEA:20013]
Step 3 of 3: dihydroorotase (EC 3.5.2.3). Genes: pyrC (EV662_102273, A0A4R2Q3E3)
  (S)-dihydroorotate + H2O = N-carbamoyl-L-aspartate + H(+) [RHEA:24296]

Sub-pathway: orotate from (S)-dihydroorotate (quinone route)
Step 1 of 1: dihydroorotate dehydrogenase (quinone) (EC 1.3.5.2). Genes: pyrD (EV662_10522, A0A4R2PYU4)
  (S)-dihydroorotate + a quinone = orotate + a quinol [RHEA:30187]

Sub-pathway: UMP from orotate
Step 1 of 2: orotate phosphoribosyltransferase (EC 2.4.2.10). Genes: pyrE (EV662_102274, A0A4R2Q8F2)
  orotidine 5'-phosphate + diphosphate = orotate + 5-phospho-alpha-D-ribose 1-diphosphate [RHEA:10380]
Step 2 of 2: orotidine-5'-phosphate decarboxylase (EC 4.1.1.23). Genes: pyrF (EV662_1108, A0A4R2PZG1)
  orotidine 5'-phosphate + H(+) = UMP + CO2 [RHEA:11596]
